# RNA degradation - Ooceraea biroi (clonal raider ant)
KEGG pathway obo03018
Organism: Ooceraea biroi (clonal raider ant) (Eukaryotes > Animals > Insects > Hymenoptera)
The steps and any description are KEGG's general ones. This genome's genes are matched to them by orthology.
Class: Genetic Information Processing > Folding, sorting and degradation

The correct processing, quality control and turnover of cellular RNA molecules are critical to many aspects in the expression of genetic information. In eukaryotes, two major pathways of mRNA decay exist and both pathways are initiated by poly(A) shortening of the mRNA. In the 5' to 3' pathway, this is followed by decapping which then permits the 5' to 3' exonucleolytic degradation of transcripts. In the 3' to 5' pathway, the exosome, a large multisubunit complex, plays a key role. The exosome exists in archaeal cells, too. In bacteria, endoribonuclease E, a key enzyme involved in RNA decay and processing, organizes a protein complex called degradosome. RNase E or R interacts with the phosphate-dependent exoribonuclease polynucleotide phosphorylase, DEAD-box helicases, and additional factors in the RNA-degrading complex.

Interactions and regulation (reference wiring, genes placed by orthology)
- Key: -> activation, -| inhibition, => induced expression, =| repressed expression, --- binding, -+- dissociation, ..> indirect effect, -/- lost interaction, ... state change.
- PAN2 --- PAN3
- pAbp --- 105276884 [TOB]/105277066 [TOB]/105284386 [TOB]
- pAbp -> PAN3 (binding/association)
- pAbp -> Pop2

Genes
- Dcps (105276707): decapping enzyme, scavenger [K12584; EC 3.6.1.59]
- Naam (105284116): nicotinamide amidase isoform X1 [K03679]
- Rrp40 (105282771): exosome complex component Rrp40 [K03681]
- 105283273: exosome complex component RRP43 [K12586]
- 105276139: exosome complex component MTR3 [K12587]
- Rrp42 (105277682): exosome complex component Rrp42 [K12589]
- Ski6 (105285695): exosome complex component Ski6 [K11600]
- Rrp46 (105282446): exosome complex component Rrp46 isoform X1 [K12590]
- Rrp45 (105277868): exosome complex component Rrp45 [K03678]
- 105281103: exosome component 10 [K12591; EC 3.1.13.-]
- 105282280: nuclear nucleic acid-binding protein C1D [K12592]
- Mpp6 (105280076): M-phase phosphoprotein 6 isoform X1 [K12593]
- 105284214: non-canonical poly(A) RNA polymerase PAPD5 isoform X1 [K03514; EC 2.7.7.19]
- Mtr4 (105278177): exosome RNA helicase Mtr4 [K12598; EC 5.6.2.6]
- tst (105282973): superkiller complex helicase subunit twister [K12599; EC 5.6.2.6]
- 105275642: tetratricopeptide repeat protein 37 [K12600]
- 105283637: WD repeat-containing protein 61 [K12602]
- twin (105286974): CCR4-NOT transcription complex subunit 6-like twin isoform X1 [K12603; EC 3.1.13.4]
- Not1 (105278442): CCR4-NOT transcription complex subunit 1 isoform X1 [K12604]
- Rga (105276229): CCR4-NOT transcription complex subunit regena isoform X1 [K12605]
- Not3 (105280967): CCR4-associated factor Not3 [K12580]
- Cnot4 (105278023): CCR4-NOT transcription complex subunit 4 isoform X1 [K10643; EC 2.3.2.27]
- Pop2 (105279313): CCR4-NOT transcription complex subunit Pop2 [K12581]
- 105279835: CCR4-NOT transcription complex subunit 9 [K12606]
- Rcd-1 (113562396): required for cell differentiation 1 [K12606]
- Not10 (105283950): CCR4-NOT transcription complex subunit 10 isoform X1 [K12607]
- 105280698: ATP-dependent DNA/RNA helicase DHX36 [K14442; EC 5.6.2.6]
- 105278782: pre-piRNA 3'-exonuclease trimmer isoform X1 [K01148; EC 3.1.13.4]
- 105288205: poly(A)-specific ribonuclease PARN isoform X1 [K01148; EC 3.1.13.4]
- 105276884: protein BTG2 [K14443]
- 105277066: protein Tob1 [K14443]
- 105284386: protein BTG3 [K14443]
- pAbp (105286187): poly(A) binding protein [K13126]
- PAN2 (105276233): PAN2-PAN3 deadenylation complex catalytic subunit PAN2 isoform X1 [K12571; EC 3.1.13.4]
- PAN3 (105283689): poly(A) specific ribonuclease subunit PAN3 [K12572]
- DCP1 (105278459): decapping mRNA 1 [K12611; EC 3.-.-.-]
- DCP2 (105281040): decapping mRNA 2 [K12613; EC 3.6.1.62]
- me31B (105278528): ATP-dependent RNA helicase me31b [K12614; EC 5.6.2.7]
- Edc3 (105283795): enhancer of mRNA-decapping protein 3 [K12615]
- Ge-1 (105284982): enhancer of mRNA-decapping protein 4 homolog Ge-1 [K12616]
- Patr-1 (105277521): protein associated with topo II related - 1 [K12617]
- pcm (105277307): 5'-3' exoribonuclease pacman [K12618; EC 3.1.13.-]
- Rat1 (105286335): 5'-3' exoribonuclease 2 Rat1 isoform X1 [K12619; EC 3.1.13.-]
- LSm1 (105280287): U6 snRNA-associated Sm-like protein LSm1 isoform X1 [K12620]
- 105284662: U6 snRNA-associated Sm-like protein LSm2 [K12621]
- LSm3 (105276098): U6 snRNA-associated Sm-like protein LSm3 [K12622]
- 105286239: U6 snRNA-associated Sm-like protein LSm4 [K12623]
- 105274458: U6 snRNA-associated Sm-like protein LSm5 [K12624]
- 113561389: U6 snRNA-associated Sm-like protein LSm5 [K12624]
- 105282003: U6 snRNA-associated Sm-like protein LSm6 [K12625]
- 113562290: U6 snRNA-associated Sm-like protein LSm6 [K12625]
- LSm7 (105274619): U6 snRNA-associated Sm-like protein LSm7 isoform X1 [K12626]
- 105274857: U6 snRNA-associated Sm-like protein LSm8 [K12627]
- 105276522: enolase [K01689; EC 4.2.1.11]
- Eno (105283734): alpha-enolase [K01689; EC 4.2.1.11]
- PNPase (105279894): polyribonucleotide nucleotidyltransferase 1 [K00962; EC 2.7.7.8]
- Pfk (105276531): ATP-dependent 6-phosphofructokinase isoform X1 [K00850; EC 2.7.1.11]
- Hsc70-5 (105281699): heat shock protein 70 cognate 5 [K04043]
- 105281072: heat shock protein 60A [K04077; EC 5.6.1.7]
